CDP-diacylglycerol biosynthesis in Novosphingobium subterraneum

Class: Phospholipid metabolism. Proteins placed by automatic annotation (unreviewed entries).

Sub-pathway: CDP-diacylglycerol from sn-glycerol 3-phosphate
Step 3 of 3: phosphatidate cytidylyltransferase (EC 2.7.7.41). Genes: NJ75_03895 (A0A0B8ZAH0)
  a 1,2-diacyl-sn-glycero-3-phosphate + CTP + H(+) = a CDP-1,2-diacyl-sn-glycerol + diphosphate [RHEA:16229]
